Glycolysis in Phocicoccus pinnipedialis

Class: Carbohydrate degradation. Proteins placed by automatic annotation (unreviewed entries).

Sub-pathway: D-glyceraldehyde 3-phosphate and glycerone phosphate from D-glucose
Step 3 of 4: 6-phosphofructokinase (EC 2.7.1.11). Genes: pfkA (JEOPIN946_00942, A0A6V7RBT5)
  beta-D-fructose 6-phosphate + ATP = beta-D-fructose 1,6-bisphosphate + ADP + H(+) [RHEA:16109]

Sub-pathway: D-glyceraldehyde 3-phosphate from glycerone phosphate
Step 1 of 1: triose-phosphate isomerase (EC 5.3.1.1). Genes: tpiA (JEOPIN946_01557, A0A6V7RME6)
  D-glyceraldehyde 3-phosphate = dihydroxyacetone phosphate [RHEA:18585]

Sub-pathway: pyruvate from D-glyceraldehyde 3-phosphate
Step 2 of 5: phosphoglycerate kinase (EC 2.7.2.3). Genes: pgk (JEOPIN946_01556, A0A6V7RP32)
  (2R)-3-phosphoglycerate + ATP = (2R)-3-phospho-glyceroyl phosphate + ADP [RHEA:14801]
Step 3 of 5: phosphoglycerate mutase (2,3-diphosphoglycerate-dependent) (EC 5.4.2.11); phosphoglycerate mutase (2,3-diphosphoglycerate-independent) (EC 5.4.2.12). Genes: gpmI (JEOPIN946_01558, A0A6V7RLW5)
  (2R)-2-phosphoglycerate = (2R)-3-phosphoglycerate [RHEA:15901]
Step 4 of 5: phosphopyruvate hydratase (EC 4.2.1.11). Genes: eno (JEOPIN946_01559, A0A6V7RNL2)
  (2R)-2-phosphoglycerate = phosphoenolpyruvate + H2O [RHEA:10164]
Step 5 of 5: pyruvate kinase (EC 2.7.1.40). Genes: pyk_1 (JEOPIN946_00943, A0A6V7RCC8)
  pyruvate + ATP = phosphoenolpyruvate + ADP + H(+) [RHEA:18157]

Not placed at a step:
Other members. Genes: fda (JEOPIN946_00738, A0A6V7R8H2)
